# Phosphonate and phosphinate metabolism - Heterocephalus glaber (naked mole-rat)
KEGG pathway hgl00440
Organism: Heterocephalus glaber (naked mole-rat) (Eukaryotes > Animals > Mammals > Rodents)
Derived from the reference map by orthology, which does not show that the pathway is active here.
Class: Metabolism > Metabolism of other amino acids

Natural products containing carbon-phosphorous bonds, so-called C-P compounds, are derivatives of phosphonate and phosphinate with substitution of alkyl group for hydrogen of phosphorus-hydrogen bonds. C-P compounds have been found in many organisms, but only protists and bacteria, mostly Actinobacteria, have biosynthetic capacity. A common reaction in the biosynthetic pathway is C-P bond forming reaction from phosphoenolpyruvate (PEP) to phosphonopyruvate (PnPy) catalyzed by PEP phosphomutase. 2-Aminoethylphosphonate (AEP) is the most abundant C-P compound in the natural world. AEP derivatives include phosphonoprotein, phosphonoglycan, and phosphonolipid. Other known C-P compounds are bioactive substances used in medicine (antibiotics) and agriculture (herbicide) such as fosfomycin, FR-33289, rhizocticin, and bialaphos.

Reactions:
* 2-Aminoethylphosphonate => CMP-2-aminoethylphosphonate. CTP + 2-Aminoethylphosphonate <=> Diphosphate + CMP-2-aminoethylphosphonate (R04247, EC 2.7.7.14). Catalysed by ethanolamine-phosphate cytidylyltransferase: Pcyt2 (101715163).
* CMP-2-aminoethylphosphonate => Diacylglyceryl-2-aminoethylphosphonate. CMP-2-aminoethylphosphonate + 1,2-Diacyl-sn-glycerol <=> CMP + Diacylglyceryl-2-aminoethylphosphonate (R04920, EC 2.7.8.1). Catalysed by ethanolaminephosphotransferase: Selenoi (101696807); choline/ethanolamine phosphotransferase: Cept1 (101721378).
* N-Trimethyl-2-aminoethylphosphonate => CMP-N-trimethyl-2-aminoethylphosphonate. CTP + N-Trimethyl-2-aminoethylphosphonate <=> Diphosphate + CMP-N-trimethyl-2-aminoethylphosphonate (R02590, EC 2.7.7.15). Catalysed by choline-phosphate cytidylyltransferase: Pcyt1b (101699942), Pcyt1a (101705565).
* CMP-N-trimethyl-2-aminoethylphosphonate => Diacylglyceryl-N-trimethyl-2-aminoethylphosphonate. CMP-N-trimethyl-2-aminoethylphosphonate + 1,2-Diacyl-sn-glycerol <=> CMP + Diacylglyceryl-N-trimethyl-2-aminoethylphosphonate (R04922, EC 2.7.8.2). Catalysed by diacylglycerol cholinephosphotransferase: Chpt1 (101711138); choline/ethanolamine phosphotransferase: Cept1.

Compounds on the reference map, across all species:
Pyruvate; Acetate; Glycine; Formate; Phosphoenolpyruvate; Acetaldehyde; D-Ribose 5-phosphate; D-Ribose 1,5-bisphosphate; Methane; 3-Phosphonopyruvate; Phosphonoacetaldehyde; 2-Aminoethylphosphonate; L-Phosphinothricin; 2-Amino-3-phosphonopropanoate; CMP-2-aminoethylphosphonate; CMP-N-trimethyl-2-aminoethylphosphonate; Diacylglyceryl-2-aminoethylphosphonate; Diacylglyceryl-N-trimethyl-2-aminoethylphosphonate; Lipophosphonoglycan; (2-Amino-1-hydroxyethyl)phosphonate; N-Monomethyl-2-aminoethylphosphonate; N-Dimethyl-2-aminoethylphosphonate; Ceramide 2-aminoethylphosphonate; Phosphonoacetate; Ciliatocholate; 1-Carboxyvinyl carboxyphosphonate; 3-(Hydrohydroxyphosphoryl)pyruvate; 2-Hydroxyethylphosphonate; Hydroxymethylphosphonate; Phosphonoformate; Bialaphos; N-Trimethyl-2-aminoethylphosphonate; Rhizocticin B; 2-Oxo-4-phosphonobutanoate; FR 900098; Formylphosphonate; Rhizocticin A; Phosphonoformyl-CMP; 2-Phosphinomethylmalate; Deamino-alpha-keto-demethylphosphinothricin; N-Acetyldemethylphosphinothricin; N-Acetyldemethylphosphinothricin tripeptide; N-Acetylbialaphos; N-Acetylphosphinothricin; Rhizocticin C; Rhizocticin D; Demethylphosphinothricin; Methylphosphonate; alpha-D-Ribose 1-methylphosphonate 5-triphosphate; alpha-D-Ribose 1-methylphosphonate 5-phosphate; alpha-D-Ribose 1,2-cyclic phosphate 5-phosphate; D-Ribose 2,5-bisphosphate; 3-Phosphinomethylmalate; 2-Acetamidoethylphosphonate; N-Ethylacetamide; (R)-2-(Phosphonomethyl)malate; (1R)-(2-Amino-1-hydroxyethyl)phosphonate

Related pathways:
* Glycolysis / Gluconeogenesis; Pentose phosphate pathway; Glycine, serine and threonine metabolism
